Quorum sensing - Methylovorus sp. MP688
KEGG pathway mep02024
Organism: Methylovorus sp. MP688 (Prokaryotes > Bacteria > Betaproteobacteria > Methylovorus)
The steps and any description are KEGG's general ones. This genome's genes are matched to them by orthology.
Class: Cellular Processes > Cellular community - prokaryotes

[Interactions and regulation (reference wiring, genes placed by orthology)]
  Key: -> activation, -| inhibition, => induced expression, =| repressed expression, --- binding, -+- dissociation, ..> indirect effect, -/- lost interaction, ... state change.
  MPQ_0921 [glrK] -> MPQ_0919 [glrR] (phosphorylation)

[Genes]
  hfq (MPQ_1692): RNA chaperone Hfq [K03666]
  MPQ_2461: anthranilate synthase component I [K01657; EC 4.1.3.27]
  pabA (MPQ_2460): glutamine amidotransferase of anthranilate synthase [K01658; EC 4.1.3.27]
  aroG (MPQ_1000): phospho-2-dehydro-3-deoxyheptonate aldolase [K01626; EC 2.5.1.54]
  MPQ_0921: histidine kinase [K07711; EC 2.7.13.3]
  MPQ_0919: putative two component, sigma54 specific, transcriptional regulator, Fis family [K07715]
  MPQ_0842: flagellar transcriptional activator [K02403]
  MPQ_0843: flagellar transcriptional activator FlhC [K02402]
  MPQ_1110: two component transcriptional regulator, winged helix family [K07667]
  MPQ_1958: conserved hypothetical protein [K01999]
  MPQ_1960: inner-membrane translocator [K01997]
  MPQ_1959: inner-membrane translocator [K01998]
  livG (MPQ_1961): branched-chain amino acid transport system ATP-binding protein [K01995]
  MPQ_1957: branched-chain amino acid transport system ATP-binding protein [K01996]
  MPQ_1057: outer membrane adhesin like proteiin [K20276]
  fAA1 (MPQ_1962): long-chain-fatty-acid--CoA ligase-related protein [K01897; EC 6.2.1.3]
  MPQ_2559: AMP-dependent synthetase and ligase [K01897; EC 6.2.1.3]
  MPQ_1328: transcriptional regulator, Crp/Fnr family [K10914]
  MPQ_1842: putative transcriptional regulator, Crp/Fnr family [K10914]
  ribA (MPQ_1941): GTP cyclohydrolase II [K01497; EC 3.5.4.25]
  MPQ_1976: GTP cyclohydrolase II [K01497; EC 3.5.4.25]
  ribD (MPQ_0874): riboflavin biosynthesis protein RibD [K11752; EC 3.5.4.26, 1.1.1.193]
  MPQ_0447: RND efflux system, outer membrane lipoprotein, NodT family [K18139]
  MPQ_1135: RND efflux system, outer membrane lipoprotein, NodT family [K18139]
  MPQ_1220: RND efflux system, outer membrane lipoprotein, NodT family [K18139]
  MPQ_1695: RND efflux system, outer membrane lipoprotein, NodT family [K18139]
  MPQ_2608: RND efflux system, outer membrane lipoprotein, NodT family [K18139]
  ddpA (MPQ_1005): extracellular solute-binding protein family 5 [K02035]
  MPQ_1528: extracellular solute-binding protein family 5 [K02035]
  dppB (MPQ_1007): binding-protein-dependent transport systems inner membrane component [K02033]
  MPQ_1529: binding-protein-dependent transport systems inner membrane component [K02033]
  dppC (MPQ_1008): binding-protein-dependent transport systems inner membrane component [K02034]
  MPQ_1530: binding-protein-dependent transport systems inner membrane component [K02034]
  MPQ_1712: peptide/nickel transport system ATP-binding protein [K02032]
  yidC (MPQ_2771): 60 kDa inner membrane insertion protein [K03217]
  secE (MPQ_0307): preprotein translocase, SecE subunit [K03073]
  secG (MPQ_0703): preprotein translocase, SecG subunit [K03075]
  secY (MPQ_0340): preprotein translocase, SecY subunit [K03076]
  yajC (MPQ_2186): preprotein translocase, YajC subunit [K03210]
  secA (MPQ_0520): preprotein translocase, SecA subunit [K03070; EC 7.4.2.8]
  ftsY (MPQ_1938): signal recognition particle-docking protein FtsY [K03110]
  secB (MPQ_0579): protein-export protein SecB [K03071]
  ffh (MPQ_2179): signal recognition particle protein [K03106; EC 3.6.5.4]
  MPQ_1438: two component transcriptional regulator, LuxR family
